Organism: Acetobacter ascendens. Proteins placed by automatic annotation (unreviewed entries).

Member: L-erythrulose-1-phosphate isomerase (EC 5.3.1.33). Genes: tpiA (A4S02_04095, A0A1D8QZJ4)
  L-erythrulose 1-phosphate = D-erythrulose 4-phosphate [RHEA:49588]

Pathway: erythritol degradation (carbohydrate metabolism) in Acetobacter ascendens.
